Organism: Saccharomyces cerevisiae x Saccharomyces kudriavzevii VIN7. Proteins placed by automatic annotation (unreviewed entries).

Other members. Genes: VIN7_0361 (H0GCR4), VIN7_5716 (H0GRJ0)

Pathway: siroheme biosynthesis (porphyrin-containing compound metabolism) in Saccharomyces cerevisiae x Saccharomyces kudriavzevii VIN7.
